Pathway: SNARE interactions in vesicular transport - Neodiprion pinetum (white pine sawfly)
KEGG pathway npt04130
Organism: Neodiprion pinetum (white pine sawfly) (Eukaryotes > Animals > Insects > Hymenoptera)
Projected from a reference pathway through KEGG orthologs, so not all of it need apply to this organism.
Class: Genetic Information Processing > Folding, sorting and degradation

## Interactions and regulation (reference wiring, genes placed by orthology)
  Key: -> activation, -| inhibition, => induced expression, =| repressed expression, --- binding, -+- dissociation, ..> indirect effect, -/- lost interaction, ... state change.
  Syb/124217101 [VAMP2] -> 124212411 [STX1A]/124219941 [STX1A]
  124214893 [VAMP4] -> 124212411 [STX1A]/124219941 [STX1A]
  124214893 [VAMP4] -> the complex of Syx16 + Vti1a/Vti1b
  Ykt6 -> the complex of Vti1a/Vti1b + Syx8 + Syx7
  Bet1 -> the complex of Sec22 + Membrin + Syx5
  Sec22 -> the complex of Sec20 + Use1 + Syx18

## Genes
  124212411: syntaxin 1A isoform X1 [K04560]
  124219941: syntaxin-1A [K04560]
  Syx7 (124212817): syntaxin-7 [K08488]
  Syx16 (124215602): syntaxin-16 isoform X1 [K08489]
  Syx5 (124215070): syntaxin-5 [K08490]
  Syx17 (124213097): syntaxin-17 [K08491]
  Syx18 (124222134): syntaxin-18 [K08492]
  Vti1a (124215458): vesicle transport through interaction with t-SNAREs homolog 1A [K08493]
  Vti1b (124217235): vesicle transport through interaction with t-SNAREs homolog 1B [K08493]
  Gos28 (124213725): Golgi SNAP receptor complex member 1 [K08495]
  Membrin (124217475): Golgi SNAP receptor complex member 2 [K08496]
  Sec20 (124211920): vesicle transport protein SEC20 [K08497]
  Syx8 (124216031): syntaxin-8 [K08501]
  Bet1 (124220081): BET1 homolog [K08504]
  Use1 (124210714): vesicle transport protein USE1 isoform X1 [K08507]
  Snap29 (124214645): synaptosomal-associated protein 29 [K08509]
  124217101: vesicle-associated membrane protein 2-like [K13504]
  Syb (124217102): synaptobrevin-1 isoform X1 [K13504]
  124214893: vesicle-associated membrane protein 4 isoform X1 [K08513]
  124216127: vesicle-associated membrane protein 7 isoform X1 [K08515]
  Ykt6 (124217081): synaptobrevin homolog YKT6 [K08516]
  Sec22 (124215172): vesicle-trafficking protein SEC22b [K08517]
